Organism: Setaria viridis
Source: MapMan bin assignment (PLAZA 5.0)

Genes assigned to this bin (1):
- LOC117857713 (BTB/POZ domain-containing protein FBL11)

MapMan bin: Protein homeostasis > ubiquitin-proteasome system > ubiquitin-fold protein conjugation > Cullin-based ubiquitylation complexes > CUL3-BTB E3 ubiquitin ligase complexes > BTB/POZ substrate adaptor activities > substate adaptor (FBL)
Identifier: 19.2.2.8.2.2.3
Parent bin: Protein homeostasis > ubiquitin-proteasome system > ubiquitin-fold protein conjugation > Cullin-based ubiquitylation complexes > CUL3-BTB E3 ubiquitin ligase complexes > BTB/POZ substrate adaptor activities
